Oxalate degradation in Streptomyces kasugaensis

Class: Metabolic intermediate degradation. Proteins placed by automatic annotation (unreviewed entries).

Sub-pathway: CO(2) and formate from oxalate
Step 1 of 2: formyl-CoA transferase (EC 2.8.3.16). Genes: frc (EYS09_31260, A0A4V2JHU0)
  formyl-CoA + oxalate = oxalyl-CoA + formate [RHEA:16545]
